Isoquinoline alkaloid biosynthesis - Vigna angularis (adzuki bean)
KEGG pathway var00950
Organism: Vigna angularis (adzuki bean) (Eukaryotes > Plants > Eudicots > Pea family)
Projected from a reference pathway through KEGG orthologs, so not all of it need apply to this organism.
Class: Metabolism > Biosynthesis of other secondary metabolites

Reactions:
- Dopamine => 3,4-Dihydroxyphenylacetaldehyde. Dopamine + H2O + Oxygen <=> 3,4-Dihydroxyphenylacetaldehyde + Ammonia + Hydrogen peroxide (R04300, EC 1.4.3.21). Catalysed by primary-amine oxidase: 108324768, 108325121, 108325192, 108325802, 108329421, 108331906, 108334203, 108334725, 108343133.
- L-Tyrosine => 3,4-Dihydroxy-L-phenylalanine. Oxygen + 2 L-Tyrosine <=> 2 3,4-Dihydroxy-L-phenylalanine (R00031, EC 1.10.3.1). Catalysed by polyphenol oxidase: 108327246, 108341695, 108342338.
- 3,4-Dihydroxy-L-phenylalanine => Dopamine. 3,4-Dihydroxy-L-phenylalanine <=> Dopamine + CO2 (R02080, EC 4.1.1.28). Catalysed by aromatic-L-amino-acid/L-tryptophan decarboxylase: 108323221, 108341600.
- L-Tyrosine => 3-(4-Hydroxyphenyl)pyruvate. L-Tyrosine + 2-Oxoglutarate <=> 3-(4-Hydroxyphenyl)pyruvate + L-Glutamate (R00734, EC 2.6.1.1, 2.6.1.5). Catalysed by aspartate aminotransferase, chloroplastic: 108338160; tyrosine aminotransferase: 108333628, 108340593; aspartate aminotransferase, cytoplasmic: 108321846; aspartate aminotransferase, mitochondrial: 108322788, 108338894; bifunctional aspartate aminotransferase and glutamate/aspartate-prephenate aminotransferase: 108323878, 108326905, 108326906.
- L-Tyrosine => Tyramine. L-Tyrosine <=> Tyramine + CO2 (R00736, EC 4.1.1.28). Catalysed by aromatic-L-amino-acid/L-tryptophan decarboxylase: 108323221, 108341600.
